Generation of precursor metabolites and energy

Organism: Phyllostachys edulis
Source: Plant Reactome R-PED-2961031; GO: generation of precursor metabolites and energy (GO:0006091)

Inferred computationally, by protein orthology, from the curated rice pathway; names of forms and residue numbers follow that pathway's proteins.

Parent pathway: Metabolism and regulation
Sub-pathways:
- Mitochondrial pyruvate metabolism
- TCA cycle (plant)

Participating genes (sub-pathways included) (32): PH01000003G0420, PH01000010G0220, PH01000012G0750, PH01000016G0530, PH01000020G0320, PH01000086G1010, PH01000207G0720, PH01000254G0430, PH01000331G1170, PH01000345G0210, PH01000381G1020, PH01000390G0720, PH01000416G0630, PH01000509G0870, PH01000511G0790, PH01000589G0690, PH01000685G0130, PH01001170G0170, PH01001327G0480, PH01001472G0120, PH01001552G0100, PH01001672G0450, PH01001939G0270, PH01002019G0290, PH01002199G0020, PH01002268G0030, PH01002416G0140, PH01002811G0250, PH01003284G0020, PH01003841G0120, PH01007365G0010, PH01007365G0020